Pathway: Phenylalanine, tyrosine and tryptophan biosynthesis - Leuconostoc koreense
KEGG pathway lkn00400
Organism: Leuconostoc koreense (Prokaryotes > Bacteria > Bacilli > Leuconostoc)
The steps and any description are KEGG's general ones. This genome's genes are matched to them by orthology.
Only part of this genome's gene assignments is listed here.
Class: Metabolism > Amino acid metabolism

[Tryptophan biosynthesis, chorismate => tryptophan (module M00023, complete in this genome)]
Step 1: Chorismate => Anthranilate. Chorismate + Ammonia <=> Anthranilate + Pyruvate + H2O (R00985, EC 4.1.3.27). Catalysed by anthranilate synthase component I: trpE (FGL74_00950). Alternatively: Chorismate + L-Glutamine <=> Anthranilate + Pyruvate + L-Glutamate (R00986, EC 4.1.3.27). Catalysed by anthranilate synthase component I: trpE.
Step 2: Anthranilate <=> N-(5-Phospho-D-ribosyl)anthranilate. Reaction R01073.
Step 3: N-(5-Phospho-D-ribosyl)anthranilate <=> 1-(2-Carboxyphenylamino)-1-deoxy-D-ribulose 5-phosphate. Reaction R03509.
Step 4: 1-(2-Carboxyphenylamino)-1-deoxy-D-ribulose 5-phosphate <=> Indoleglycerol phosphate. 1-(2-Carboxyphenylamino)-1-deoxy-D-ribulose 5-phosphate <=> Indoleglycerol phosphate + CO2 + H2O (R03508, EC 4.1.1.48). Catalysed by indole-3-glycerol phosphate synthase: trpC (FGL74_00965).
Step 5: Indoleglycerol phosphate <=> L-Tryptophan. Reaction R02722.

[Shikimate pathway, phosphoenolpyruvate + erythrose-4P => chorismate (module M00022, partly present)]
Step 1: Phosphoenolpyruvate + D-Erythrose 4-phosphate => 2-Dehydro-3-deoxy-D-arabino-heptonate 7-phosphate. Phosphoenolpyruvate + D-Erythrose 4-phosphate + H2O <=> 2-Dehydro-3-deoxy-D-arabino-heptonate 7-phosphate + Orthophosphate (R01826, EC 2.5.1.54). Catalysed by 3-deoxy-7-phosphoheptulonate synthase: aroF (FGL74_00930).
Step 2: 2-Dehydro-3-deoxy-D-arabino-heptonate 7-phosphate => 3-Dehydroquinate. 2-Dehydro-3-deoxy-D-arabino-heptonate 7-phosphate <=> 3-Dehydroquinate + Orthophosphate (R03083, EC 4.2.3.4). Catalysed by 3-dehydroquinate synthase: aroB (FGL74_00925).
Step 3: 3-Dehydroquinate <=> 3-Dehydroshikimate. Reaction R03084.
Step 4: 3-Dehydroshikimate <=> Shikimate. Reaction R02413.
Step 5: Shikimate => Shikimate 3-phosphate. Reaction R02412.
Step 6: Shikimate 3-phosphate <=> 5-O-(1-Carboxyvinyl)-3-phosphoshikimate. Phosphoenolpyruvate + Shikimate 3-phosphate <=> Orthophosphate + 5-O-(1-Carboxyvinyl)-3-phosphoshikimate (R03460, EC 2.5.1.19). Catalysed by 3-phosphoshikimate 1-carboxyvinyltransferase: aroA (FGL74_00915).
Step 7: 5-O-(1-Carboxyvinyl)-3-phosphoshikimate => Chorismate. 5-O-(1-Carboxyvinyl)-3-phosphoshikimate <=> Chorismate + Orthophosphate (R01714, EC 4.2.3.5). Catalysed by chorismate synthase: aroC (FGL74_00920).

[Further reactions]
Phenylpyruvate <=> L-Phenylalanine. L-Phenylalanine + 2-Oxoglutarate <=> Phenylpyruvate + L-Glutamate (R00694, EC 2.6.1.9). Catalysed by histidinol-phosphate aminotransferase: hisC (FGL74_02540).
3-(4-Hydroxyphenyl)pyruvate <=> L-Tyrosine. L-Tyrosine + 2-Oxoglutarate <=> 3-(4-Hydroxyphenyl)pyruvate + L-Glutamate (R00734, EC 2.6.1.9). Catalysed by histidinol-phosphate aminotransferase: hisC.

[Modules complete in this genome]
Tryptophan biosynthesis, chorismate => tryptophan (M00023)
